Solute transport > channels > MCU calcium uniporter complex
Micromonas commoda, MapMan bin assignment (PLAZA 5.0)

Identifier: 24.3.15
Parent bin: Solute transport > channels
Child terms with annotated genes: Solute transport > channels > MCU calcium uniporter complex > channel component MCU (1); Solute transport > channels > MCU calcium uniporter complex > regulator component MICU (1)

Solute transport > channels > MCU calcium uniporter complex > channel component MCU (1):
MCO15G270

Solute transport > channels > MCU calcium uniporter complex > regulator component MICU (1):
MCO01G446
